MapMan bin: RNA biosynthesis > RNA polymerase II-dependent transcription > RNA polymerase-II phosphorylation/dephosphorylation
Species: Cucumis sativus L.
Database: MapMan bin assignment (PLAZA 5.0)
Identifier: 15.3.2
Parent bin: RNA biosynthesis > RNA polymerase II-dependent transcription
Child terms with annotated genes: RNA biosynthesis > RNA polymerase II-dependent transcription > RNA polymerase-II phosphorylation/dephosphorylation > CTDK-I protein kinase complex (4); RNA biosynthesis > RNA polymerase II-dependent transcription > RNA polymerase-II phosphorylation/dephosphorylation > group-I phosphatase (2); RNA biosynthesis > RNA polymerase II-dependent transcription > RNA polymerase-II phosphorylation/dephosphorylation > group-II phosphatase (1); RNA biosynthesis > RNA polymerase II-dependent transcription > RNA polymerase-II phosphorylation/dephosphorylation > group-III phosphatase (2)

RNA biosynthesis > RNA polymerase II-dependent transcription > RNA polymerase-II phosphorylation/dephosphorylation > CTDK-I protein kinase complex (4):
- CsaV3_1G046690
- CsaV3_3G042560
- CsaV3_4G017320
- CsaV3_6G013630

RNA biosynthesis > RNA polymerase II-dependent transcription > RNA polymerase-II phosphorylation/dephosphorylation > group-I phosphatase (2):
- CsaV3_6G049980
- CsaV3_4G026160

RNA biosynthesis > RNA polymerase II-dependent transcription > RNA polymerase-II phosphorylation/dephosphorylation > group-II phosphatase (1):
CsaV3_5G040120

RNA biosynthesis > RNA polymerase II-dependent transcription > RNA polymerase-II phosphorylation/dephosphorylation > group-III phosphatase (2):
CsaV3_6G051420, CsaV3_2G025450
